Propanoate degradation in Noviherbaspirillum autotrophicum

Class: Organic acid metabolism. Proteins placed by automatic annotation (unreviewed entries).

Member: aconitate hydratase (EC 4.2.1.3); 2-methylisocitrate dehydratase (EC 4.2.1.99). Genes: TSA66_02295 (A0A0C2BFD2)
  citrate = D-threo-isocitrate [RHEA:10336]
  (2S,3R)-3-hydroxybutane-1,2,3-tricarboxylate = 2-methyl-cis-aconitate + H2O [RHEA:17941]
Member: methylisocitrate lyase (EC 4.1.3.30). Genes: prpB (TSA66_07165, A0A0C2BKV4)
  (2S,3R)-3-hydroxybutane-1,2,3-tricarboxylate = pyruvate + succinate [RHEA:16809]
